# Cellular respiration > tricarboxylic acid cycle > succinate dehydrogenase complex > components > flavoprotein component SDH1

Organism: Secale cereale
Source: MapMan bin assignment (PLAZA 5.0)

Genes assigned to this bin (2):
- GWHGASIY008332
- GWHGASIY028560

Identifier: 2.3.6.1.1
Parent bin: Cellular respiration > tricarboxylic acid cycle > succinate dehydrogenase complex > components
